External stimuli response > pathogen > pattern-triggered immunity (PTI) network > nematode elicitor response > receptor protein kinase (NILR)
Oryza sativa Kitaake, MapMan bin assignment (PLAZA 5.0)

Identifier: 26.9.1.3.1
Parent bin: External stimuli response > pathogen > pattern-triggered immunity (PTI) network > nematode elicitor response

Genes assigned to this bin (3):
- OsKitaake03g208900
- OsKitaake07g216500
- OsKitaake08g112233
